A KEGG organism pathway
Organism: Flexistipes sinusarabici (Prokaryotes > Bacteria > Deferribacterota > Flexistipes)
Genes are placed on KEGG's reference pathway by orthology. The organism may not use every step.
Only part of this genome's gene assignments is listed here.

## Reactions
  UDP-3-O-(3-hydroxytetradecanoyl)-D-glucosamine => UDP-2,3-bis(3-hydroxytetradecanoyl)glucosamine. UDP-3-O-(3-hydroxytetradecanoyl)-D-glucosamine + (3R)-3-Hydroxytetradecanoyl-[acyl-carrier protein] <=> UDP-2,3-bis(3-hydroxytetradecanoyl)glucosamine + Acyl-carrier protein (R04550, EC 2.3.1.191). Catalysed by UDP-3-O-[3-hydroxymyristoyl] glucosamine N-acyltransferase: Flexsi_1949.
  2,3,2'3'-Tetrakis(3-hydroxytetradecanoyl)-D-glucosaminyl-1,6-beta-D-glucosamine 1,4'-bisphosphate => 3-Deoxy-D-manno-octulosonyl-lipid IV(A). 2,3,2'3'-Tetrakis(3-hydroxytetradecanoyl)-D-glucosaminyl-1,6-beta-D-glucosamine 1,4'-bisphosphate + CMP-3-deoxy-D-manno-octulosonate <=> 3-Deoxy-D-manno-octulosonyl-lipid IV(A) + CMP (R04658, EC 2.4.99.12). Catalysed by 3-deoxy-D-manno-octulosonic-acid transferase: Flexsi_2064.
  3-Deoxy-D-manno-octulosonyl-lipid IV(A) => KDO2-lipid IVA. 3-Deoxy-D-manno-octulosonyl-lipid IV(A) + CMP-3-deoxy-D-manno-octulosonate <=> KDO2-lipid IVA + CMP (R05074, EC 2.4.99.13). Catalysed by 3-deoxy-D-manno-octulosonic-acid transferase: Flexsi_2064.
  3-Deoxy-D-manno-octulosonyl-lipid IV(A) + CMP-3-deoxy-D-manno-octulosonate <=> Di[3-deoxy-D-manno-octulosonyl]-lipid IV(A) + CMP (R06285, EC 2.4.99.13). Catalysed by 3-deoxy-D-manno-octulosonic-acid transferase: Flexsi_2064.

Name of this pathway: Lipopolysaccharide biosynthesis - Flexistipes sinusarabici
KEGG pathway fsi00540
Class: Metabolism > Glycan biosynthesis and metabolism
